Organism: Pseudomonas fluorescens SBW25
Source: PFLU216595Cyc 22.5 (computationally predicted pathway/genome database)

Steps:
1. L-serine + a tetrahydrofolate <=> glycine + a 5,10-methylenetetrahydrofolate + H2O (EC 2.1.2.1)
   enzyme: serine hydroxymethyltransferase, encoded by glyA (PFLU_RS27825), glyA (PFLU_RS26195)

Genes (1): glyA

Pathway name: glycine biosynthesis I

Identifier: GLYSYN-PWY
Pathway class: Glycine Biosynthesis
Part of: superpathway of L-serine and glycine biosynthesis I
Linked pathways: L-serine -> L-serine biosynthesis
Evidence: computational
